Organism: Chromochloris zofingiensis
Source: CzofingiensisCyc enzyme list, placed on PMN pathways by enzyme name (computationally predicted pathway/genome database)

Steps:
1. a phosphatidylcholine + H2O => a 1-lysophosphatidylcholine + a fatty acid + H+ (EC 3.1.1.32)
   enzyme: phospholipase A1, encoded by Cz11g26150, UNPLg00226, Cz01g05010, Cz10g01080, Cz15g04020, Cz01g30230, Cz04g18070, Cz06g27040
2. a phosphatidylcholine + H2O => a 2-lysophosphatidylcholine + a fatty acid + H+ (EC 3.1.1.4)
   enzyme: phosphatidylcholine sn-2 acylhydrolase, encoded by UNPLg00026, Cz01g05010, Cz14g23330, Cz10g01080, Cz13g10090, Cz04g18070
3. a phosphatidylcholine + coenzyme A <=> an acyl-CoA + a 2-lysophosphatidylcholine (EC 2.3.1.23)
   enzyme: 1-acylglycerophosphocholine O-acyltransferase, encoded by Cz01g35150, Cz15g16090, Cz05g23210
   follows step 1
4. a long-chain fatty acid + coenzyme A + ATP => a long-chain fatty acyl-CoA + diphosphate + AMP (EC 6.2.1.3)
   enzyme: Very long-chain acyl-CoA synthetase, encoded by Cz07g22230, Cz01g36150, Cz11g20120, Cz12g27140, Cz05g30060
   follows step 2, 1

Genes (19): Cz11g26150, UNPLg00226, Cz01g05010, Cz10g01080, Cz15g04020, Cz01g30230, Cz04g18070, Cz06g27040, UNPLg00026, Cz14g23330, Cz13g10090, Cz01g35150, Cz15g16090, Cz05g23210, Cz07g22230, Cz01g36150, Cz11g20120, Cz12g27140, Cz05g30060

This is the pathway phosphatidylcholine acyl editing

Identifier: PWY-6803
Pathway class: Fatty Acid and Lipid Biosynthesis
Linked pathways: a long-chain fatty acyl-CoA -> diacylglycerol and triacylglycerol biosynthesis; an acyl-CoA -> diacylglycerol and triacylglycerol biosynthesis
Evidence in the reference record: computational

Summary (from the reference record of this pathway):
Triacyglycerols (TAG) from vegetable oils are a major source of essential fatty acids in human diet, namely polyunsaturated fatty acids (PUFA) linoleate (18:2) and linolenate (18:3). In oilseeds, TAG is synthesized via the Kennedy pathway, where the precursor diacylglycerol (DAG) is de novo synthesized from glycerol-3-phosphate. In addition to the Kennedy pathway, there are several other paths supplying DAG for TAG biosynthesis during seed development in plants [PMID 19329563]. They involve a reverse activity of CDP-choline:1,2-diacylglycerol cholinephosphotransferas, and/or a novel enzyme phosphatidylcholine:diacylglycerol cholinephosphotransferase. Since further desaturation of 18:1 to form 18:2 and 18:3 occurs mainly in phosphatidylcholine (PC), these alternative paths can provide PC-derived DAG species which are enriched in PUFA for TAG synthesis. Further more, an acyl editing (acyl exchange) mechanism also exists that can further enrich PUFA in oilseed TAG [PMID 19329563]. Acyl exchange between acyl-CoA and PC has been detected in a number of plant species including microsomal preparations of developing safflower cotyledons [PMID 6497849] and developing soybean embryos [PMID 19329563]. Further experiments are required to reveal whether a reverse activity of acyl-CoA:lysophosphatidylcholine acyltransferase (LPCAT, 2.3.1.23) or a phospholipase A (3.1.1.4, 3.1.1.32), or both are involved in acyl-CoA and lysophosphatidylcholine generation [PMID 19329563]. In either case, PC-derived acyl-CoAs, which are rich in PUFA, can feed into the Kennedy pathway for TAG synthesis. Lysophosphatidylcholines can be converted back to PC to replenish the PC pool by the forward reaction of 2.3.1.23. In addition, in the forward reaction de novo synthesized acyl-CoAs can be incorporated into PC.
